A KEGG organism pathway
Organism: Citrobacter braakii (Prokaryotes > Bacteria > Enterobacteria > Citrobacter)
Projected from a reference pathway through KEGG orthologs, so not all of it need apply to this organism.

[Reactions]
* L-Tyrosine => L-Tyrosyl-tRNA(Tyr). ATP + L-Tyrosine + tRNA(Tyr) <=> AMP + Diphosphate + L-Tyrosyl-tRNA(Tyr) (R02918, EC 6.1.1.1). Catalysed by tyrosyl-tRNA synthetase: A6J81_03590.
* L-Alanine => L-Alanyl-tRNA. ATP + L-Alanine + tRNA(Ala) <=> AMP + Diphosphate + L-Alanyl-tRNA (R03038, EC 6.1.1.7). Catalysed by alanyl-tRNA synthetase: A6J81_22740.
* L-Arginine => L-Arginyl-tRNA(Arg). ATP + L-Arginine + tRNA(Arg) <=> AMP + Diphosphate + L-Arginyl-tRNA(Arg) (R03646, EC 6.1.1.19). Catalysed by arginyl-tRNA synthetase: A6J81_01730.
* L-Asparagine => L-Asparaginyl-tRNA(Asn). ATP + L-Asparagine + tRNA(Asn) <=> AMP + Diphosphate + L-Asparaginyl-tRNA(Asn) (R03648, EC 6.1.1.22). Catalysed by asparaginyl-tRNA synthetase: A6J81_08115.
* L-Cysteine => L-Cysteinyl-tRNA(Cys). ATP + L-Cysteine + tRNA(Cys) <=> AMP + Diphosphate + L-Cysteinyl-tRNA(Cys) (R03650, EC 6.1.1.16). Catalysed by cysteinyl-tRNA synthetase: cysS (A6J81_10495).
* L-Glutamine => Glutaminyl-tRNA. ATP + L-Glutamine + tRNA(Gln) <=> AMP + Diphosphate + Glutaminyl-tRNA (R03652, EC 6.1.1.18). Catalysed by glutaminyl-tRNA synthetase: A6J81_09715.
* Glycine => Glycyl-tRNA(Gly). ATP + Glycine + tRNA(Gly) <=> AMP + Diphosphate + Glycyl-tRNA(Gly) (R03654, EC 6.1.1.14). Catalysed by glycyl-tRNA synthetase alpha chain: glyQ (A6J81_18150); glycyl-tRNA synthetase beta chain: A6J81_18155.
* L-Histidine => L-Histidyl-tRNA(His). ATP + L-Histidine + tRNA(His) <=> AMP + Diphosphate + L-Histidyl-tRNA(His) (R03655, EC 6.1.1.21). Catalysed by histidyl-tRNA synthetase: A6J81_23785.
* L-Isoleucine => L-Isoleucyl-tRNA(Ile). ATP + L-Isoleucine + tRNA(Ile) <=> AMP + Diphosphate + L-Isoleucyl-tRNA(Ile) (R03656, EC 6.1.1.5). Catalysed by isoleucyl-tRNA synthetase: A6J81_13310.
* L-Leucine => L-Leucyl-tRNA. ATP + L-Leucine + tRNA(Leu) <=> AMP + Diphosphate + L-Leucyl-tRNA (R03657, EC 6.1.1.4). Catalysed by leucyl-tRNA synthetase: leuS (A6J81_09860).
* L-Lysine => L-Lysyl-tRNA. ATP + L-Lysine + tRNA(Lys) <=> AMP + Diphosphate + L-Lysyl-tRNA (R03658, EC 6.1.1.6). Catalysed by lysyl-tRNA synthetase, class II: lysS (A6J81_21635).
* L-Methionine => L-Methionyl-tRNA. ATP + L-Methionine + tRNA(Met) <=> AMP + Diphosphate + L-Methionyl-tRNA (R03659, EC 6.1.1.10). Catalysed by methionyl-tRNA synthetase: metG (A6J81_00455).
* L-Methionyl-tRNA + 10-Formyltetrahydrofolate <=> Tetrahydrofolate + N-Formylmethionyl-tRNA (R03940, EC 2.1.2.9). Catalysed by methionyl-tRNA formyltransferase: A6J81_19415.
* L-Phenylalanine => L-Phenylalanyl-tRNA(Phe). ATP + L-Phenylalanine + tRNA(Phe) <=> AMP + Diphosphate + L-Phenylalanyl-tRNA(Phe) (R03660, EC 6.1.1.20). Catalysed by phenylalanyl-tRNA synthetase alpha chain: A6J81_02830; phenylalanyl-tRNA synthetase beta chain: A6J81_02835.
* L-Proline => L-Prolyl-tRNA(Pro). ATP + L-Proline + tRNA(Pro) <=> AMP + Diphosphate + L-Prolyl-tRNA(Pro) (R03661, EC 6.1.1.15). Catalysed by prolyl-tRNA synthetase: proS (A6J81_12375).
* L-Serine => L-Seryl-tRNA(Ser). ATP + L-Serine + tRNA(Ser) <=> AMP + Diphosphate + L-Seryl-tRNA(Ser) (R03662, EC 6.1.1.11). Catalysed by seryl-tRNA synthetase: A6J81_08325.
* L-Threonine => L-Threonyl-tRNA(Thr). ATP + L-Threonine + tRNA(Thr) <=> AMP + Diphosphate + L-Threonyl-tRNA(Thr) (R03663, EC 6.1.1.3). Catalysed by threonyl-tRNA synthetase: A6J81_02805.
* L-Tryptophan => L-Tryptophanyl-tRNA(Trp). ATP + L-Tryptophan + tRNA(Trp) <=> AMP + Diphosphate + L-Tryptophanyl-tRNA(Trp) (R03664, EC 6.1.1.2). Catalysed by tryptophanyl-tRNA synthetase: trpS (A6J81_03380), trpS (A6J81_19000).
* L-Valine => L-Valyl-tRNA(Val). ATP + L-Valine + tRNA(Val) <=> AMP + Diphosphate + L-Valyl-tRNA(Val) (R03665, EC 6.1.1.9). Catalysed by valyl-tRNA synthetase: A6J81_14035.
* L-Aspartate => L-Aspartyl-tRNA(Asp). tRNA(Asp) + L-Aspartate + ATP <=> L-Aspartyl-tRNA(Asp) + Diphosphate + AMP (R05577, EC 6.1.1.12). Catalysed by aspartyl-tRNA synthetase: aspS (A6J81_01770).
* L-Glutamate => L-Glutamyl-tRNA(Glu). tRNA(Glu) + L-Glutamate + ATP <=> L-Glutamyl-tRNA(Glu) + Diphosphate + AMP (R05578, EC 6.1.1.17). Catalysed by glutamyl-tRNA synthetase: A6J81_24325.
* L-Serine => L-Seryl-tRNA(Sec). ATP + L-Serine + tRNA(Sec) <=> AMP + Diphosphate + L-Seryl-tRNA(Sec) (R08218, EC 6.1.1.11). Catalysed by seryl-tRNA synthetase: A6J81_08325.
* L-Seryl-tRNA(Sec) => L-Selenocysteinyl-tRNA(Sec). L-Seryl-tRNA(Sec) + Selenophosphoric acid <=> L-Selenocysteinyl-tRNA(Sec) + Orthophosphate (R08219, EC 2.9.1.1). Catalysed by L-seryl-tRNA(Ser) seleniumtransferase: A6J81_14245, A6J81_17980.

[Other genes on the map]
* A6J81_15855: tRNA-Ala [K14218]
* A6J81_16535: tRNA-Ala [K14218]
* A6J81_19475: tRNA-Ala [K14218]
* A6J81_24340: tRNA-Ala [K14218]
* A6J81_24345: tRNA-Ala [K14218]
* A6J81_10425: tRNA-Arg [K14219]
* A6J81_16800: tRNA-Arg [K14219]
* A6J81_22755: tRNA-Arg [K14219]
* A6J81_22760: tRNA-Arg [K14219]
* A6J81_22765: tRNA-Arg [K14219]
* A6J81_22770: tRNA-Arg [K14219]
* A6J81_22775: tRNA-Arg [K14219]
* A6J81_24505: tRNA-Arg [K14219]
* A6J81_01260: tRNA-Asn [K14220]
* A6J81_06970: tRNA-Asn [K14220]
* A6J81_06980: tRNA-Asn [K14220]
* A6J81_07030: tRNA-Asn [K14220]
* A6J81_12265: tRNA-Asp [K14221]
* A6J81_12320: tRNA-Asp [K14221]
* A6J81_17000: tRNA-Asp [K14221]
* A6J81_01505: tRNA-Cys [K14222]
* A6J81_09765: tRNA-Gln [K14223]
* A6J81_09770: tRNA-Gln [K14223]
* A6J81_09780: tRNA-Gln [K14223]
* A6J81_09785: tRNA-Gln [K14223]
* A6J81_12335: tRNA-Glu [K14224]
* A6J81_14880: tRNA-Glu [K14224]
* A6J81_17015: tRNA-Glu [K14224]
* A6J81_23400: tRNA-Glu [K14224]
* A6J81_01500: tRNA-Gly [K14225]
* A6J81_14680: tRNA-Gly [K14225]
* A6J81_14685: tRNA-Gly [K14225]
* A6J81_14690: tRNA-Gly [K14225]
* A6J81_15815: tRNA-Gly [K14225]
* A6J81_21650: tRNA-Gly [K14225]
* A6J81_16795: tRNA-His [K14226]
* A6J81_15860: tRNA-Ile [K14227]
* A6J81_16540: tRNA-Ile [K14227]
* A6J81_19470: tRNA-Ile [K14227]
* A6J81_01510: tRNA-Leu [K14228]
* A6J81_09760: tRNA-Leu [K14228]
* A6J81_13620: tRNA-Leu [K14228]
* A6J81_13625: tRNA-Leu [K14228]
* A6J81_13630: tRNA-Leu [K14228]
* A6J81_13965: tRNA-Leu [K14228]
* A6J81_16790: tRNA-Leu [K14228]
* A6J81_20010: tRNA-Leu [K14228]
* A6J81_09255: tRNA-Lys [K14229]
* A6J81_09260: tRNA-Lys [K14229]
* A6J81_09265: tRNA-Lys [K14229]
* A6J81_09275: tRNA-Lys [K14229]
* A6J81_24305: tRNA-Lys [K14229]
* A6J81_03400: tRNA-Ile [K14230]
* A6J81_06695: tRNA-Met [K14230]
* A6J81_09755: tRNA-Met [K14230]
* A6J81_09775: tRNA-Met [K14230]
* A6J81_20020: tRNA-Met [K14230]
* A6J81_20615: tRNA-Met [K14230]
* A6J81_21970: tRNA-Met [K14230]
* A6J81_21975: tRNA-Met [K14230]
* A6J81_21980: tRNA-Met [K14230]
* A6J81_14860: tRNA-Phe [K14231]
* A6J81_21205: tRNA-Phe [K14231]
* A6J81_16785: tRNA-Pro [K14232]
* A6J81_18240: tRNA-Pro [K14232]
* A6J81_25160: tRNA-Pro [K14232]
* A6J81_01270: tRNA-Ser [K14233]
* A6J81_07485: tRNA-Ser [K14233]
* A6J81_07880: tRNA-Ser [K14233]
* A6J81_08395: tRNA-Ser [K14233]
* A6J81_22750: tRNA-Ser [K14233]
* A6J81_11840: tRNA-Thr [K14234]
* A6J81_15810: tRNA-Thr [K14234]
* A6J81_15825: tRNA-Thr [K14234]
* A6J81_19490: tRNA-Thr [K14234]
* A6J81_16995: tRNA-Trp [K14235]
* A6J81_05840: tRNA-Tyr [K14236]
* A6J81_05850: tRNA-Tyr [K14236]
* A6J81_15820: tRNA-Tyr [K14236]
* A6J81_03265: tRNA-Val [K14237]
* A6J81_03270: tRNA-Val [K14237]
* A6J81_09270: tRNA-Val [K14237]
* A6J81_24310: tRNA-Val [K14237]
* A6J81_24315: tRNA-Val [K14237]
* A6J81_24320: tRNA-Val [K14237]
* A6J81_17625: tRNA-Sec [K14238]

The pathway described above: Aminoacyl-tRNA biosynthesis - Citrobacter braakii
KEGG pathway cbra00970
Class: Genetic Information Processing > Translation
